Disease: Junctional Epidermolysis Bullosa 3B, Severe
Species: Mus musculus
Database: Rat Genome Database disease ontology annotations
Identifier: DOID:9005152
Synonyms: JEB3B; Junctional Epidermolysis Bullosa 3B, Generalized Severe; Junctional Epidermolysis Bullosa 3B, Herlitz Type; severe junctional epidermolysis bullosa 3B
Parent terms: is a junctional epidermolysis bullosa Herlitz type
Evidence codes: ISO sequence orthology

Genes annotated directly (1):
- Lamc2 (laminin, gamma 2): ISO from OMIM; ISO from ClinVar PMID:10951251
